Organism: Vibrio tapetis subsp. tapetis. Proteins placed by automatic annotation (unreviewed entries).

Sub-pathway: L-tryptophan from chorismate
Step 1 of 5: anthranilate synthase (EC 4.1.3.27). Genes: trpE (VTAP4600_A0368, A0A2N8Z8X4)
  chorismate + L-glutamine = anthranilate + pyruvate + L-glutamate + H(+) [RHEA:21732]
Step 4 of 5: indole-3-glycerol-phosphate synthase (EC 4.1.1.48); phosphoribosylanthranilate isomerase (EC 5.3.1.24). Genes: trpC (VTAP4600_A0365, A0A2N8Z8V9)
  1-(2-carboxyphenylamino)-1-deoxy-D-ribulose 5-phosphate + H(+) = (1S,2R)-1-C-(indol-3-yl)glycerol 3-phosphate + CO2 + H2O [RHEA:23476]
  N-(5-phospho-beta-D-ribosyl)anthranilate = 1-(2-carboxyphenylamino)-1-deoxy-D-ribulose 5-phosphate [RHEA:21540]
Step 5 of 5: tryptophan synthase (EC 4.2.1.20). Genes: trpA (VTAP4600_A0363, A0A2N8Z8Y1), trpB (VTAP4600_A0364, A0A2N8Z906), trpB (VTAP4600_B0393, A0A2N8ZJA4)
  (1S,2R)-1-C-(indol-3-yl)glycerol 3-phosphate + L-serine = D-glyceraldehyde 3-phosphate + L-tryptophan + H2O [RHEA:10532]

Pathway: L-tryptophan biosynthesis (amino-acid biosynthesis) in Vibrio tapetis subsp. tapetis.
